# Redox homeostasis > ascorbate-based redox regulation > ascorbate metabolism > L-gulose and D-gluconorate biosynthesis pathways > L-gulono-1,4-lactone oxidase (GULLO)

Organism: Cucumis sativus L.
Source: MapMan bin assignment (PLAZA 5.0)

Genes assigned to this bin (1):
- CsaV3_3G007270

Identifier: 10.5.6.2.1
Parent bin: Redox homeostasis > ascorbate-based redox regulation > ascorbate metabolism > L-gulose and D-gluconorate biosynthesis pathways
